PHAs Metabolism in Bordetella petrii DSM 12804
Subsystem of EMBL GEMs Bordetella petrii DSM 12804, a genome-scale metabolic model of Bordetella petrii DSM 12804. It holds 24 reactions and 2 genes.
The model file names no subsystems; reactions are grouped by the subsystem or pathway that their identifiers have in BiGG, VMH, KEGG or MetaCyc, so a group may be only a fragment of its pathway.

1. 3 Hydroxyacyl ACPCoA Transacylase (3HAACOAT100)
   (R)-3-Hydroxydecanoyl-[acyl-carrier protein] + CoA <=> Acyl carrier protein + (R)-Hydroxydecanoyl-CoA  (cytosol)

2. 3 Hydroxyacyl ACPCoA Transacylase (3HAACOAT120)
   (R)-3-Hydroxydodecanoyl-[acyl-carrier protein] + CoA <=> Acyl carrier protein + (R)-3-Hydroxydodecanoyl-CoA  (cytosol)

3. 3 Hydroxyacyl ACPCoA Transacylase (3HAACOAT140)
   (R)-3-Hydroxytetradecanoyl-[acyl-carrier protein] + CoA <=> Acyl carrier protein + (R)-3-hydroxytetradecanoyl-coa  (cytosol)

4. 3 Hydroxyacyl ACPCoA Transacylase (3HAACOAT60)
   (R)-3-Hydroxyhexanoyl-[acyl-carrier protein] + CoA <=> Acyl carrier protein + (R)-Hydroxyhexanoyl-CoA  (cytosol)

5. 3 Hydroxyacyl ACPCoA Transacylase (3HAACOAT80)
   (R)-3-Hydroxyoctanoyl-[acyl-carrier protein] + CoA <=> Acyl carrier protein + (R)-Hydroxyoctanoyl-CoA  (cytosol)

6. PHAPC80
   (R)-Hydroxyoctanoyl-CoA + Medium-chain length Polyhydroxyalkanoate growing. => CoA + C8:0-Medium-chain length Polyhydroxyalkanoate.  (cytosol)
   Genes: WP_012248771.1

7. DPHAPC80
   CoA + C8:0-Medium-chain length Polyhydroxyalkanoate. => (R)-Hydroxyoctanoyl-CoA + Medium-chain length Polyhydroxyalkanoate growing.  (cytosol)

8. 3R  3 Hydroxyacyl CoANADP oxidoreductase (RHACOAR80), EC 1.1.1.36
   3-Oxooctanoyl-CoA + H+ + NADPH <=> NADP+ + (R)-Hydroxyoctanoyl-CoA  (cytosol)
   Genes: WP_041862821.1

9. PHAPC100
   (R)-Hydroxydecanoyl-CoA + Medium-chain length Polyhydroxyalkanoate growing. => CoA + C10:0-Medium-chain length Polyhydroxyalkanoate.  (cytosol)
   Genes: WP_012248771.1

10. DPHAPC100
   CoA + C10:0-Medium-chain length Polyhydroxyalkanoate. => (R)-Hydroxydecanoyl-CoA + Medium-chain length Polyhydroxyalkanoate growing.  (cytosol)

11. 3R  3 Hydroxyacyl CoANADP oxidoreductase (RHACOAR100), EC 1.1.1.36
   3-Oxodecanoyl-CoA + H+ + NADPH <=> NADP+ + (R)-Hydroxydecanoyl-CoA  (cytosol)
   Genes: WP_041862821.1

12. PHAPC120
   (R)-3-Hydroxydodecanoyl-CoA + Medium-chain length Polyhydroxyalkanoate growing. => CoA + C12:0-Medium-chain length Polyhydroxyalkanoate.  (cytosol)
   Genes: WP_012248771.1

13. DPHAPC120
   CoA + C12:0-Medium-chain length Polyhydroxyalkanoate. => (R)-3-Hydroxydodecanoyl-CoA + Medium-chain length Polyhydroxyalkanoate growing.  (cytosol)

14. R  Hydroxyacyl CoANADP oxidoreductase (RHACOAR120)
   3-Oxododecanoyl-CoA + H+ + NADPH <=> NADP+ + (R)-3-Hydroxydodecanoyl-CoA  (cytosol)
   Genes: WP_041862821.1

15. PHAPC121
   (R)-Hydroxydodecanoyl-5-en-CoA + Medium-chain length Polyhydroxyalkanoate growing. => CoA + C12:1-Medium-chain length Polyhydroxyalkanoate.  (cytosol)
   Genes: WP_012248771.1

16. DPHAPC121
   CoA + C12:1-Medium-chain length Polyhydroxyalkanoate. => (R)-Hydroxydodecanoyl-5-en-CoA + Medium-chain length Polyhydroxyalkanoate growing.  (cytosol)

17. PHAPC140
   (R)-3-hydroxytetradecanoyl-coa + Medium-chain length Polyhydroxyalkanoate growing. => CoA + C14:0-Medium-chain length Polyhydroxyalkanoate.  (cytosol)
   Genes: WP_012248771.1

18. DPHAPC140
   CoA + C14:0-Medium-chain length Polyhydroxyalkanoate. => (R)-3-hydroxytetradecanoyl-coa + Medium-chain length Polyhydroxyalkanoate growing.  (cytosol)

19. 3R  3 Hydroxyacyl CoANADP oxidoreductase (RHACOAR140), EC 1.1.1.36
   3-Oxotetradecanoyl-CoA + H+ + NADPH <=> NADP+ + (R)-3-hydroxytetradecanoyl-coa  (cytosol)
   Genes: WP_041862821.1

20. PHAPC141
   (R)-3-hydroxy-cis-myristol-7-eoyl-CoA + Medium-chain length Polyhydroxyalkanoate growing. => CoA + C14:1-Medium-chain length Polyhydroxyalkanoate.  (cytosol)
   Genes: WP_012248771.1

21. DPHAPC141
   CoA + C14:1-Medium-chain length Polyhydroxyalkanoate. => (R)-3-hydroxy-cis-myristol-7-eoyl-CoA + Medium-chain length Polyhydroxyalkanoate growing.  (cytosol)

22. PHAPC60
   (R)-Hydroxyhexanoyl-CoA + Medium-chain length Polyhydroxyalkanoate growing. => CoA + C6:0-Medium-chain length Polyhydroxyalkanoate  (cytosol)
   Genes: WP_012248771.1

23. DPHAPC60
   CoA + C6:0-Medium-chain length Polyhydroxyalkanoate => (R)-Hydroxyhexanoyl-CoA + Medium-chain length Polyhydroxyalkanoate growing.  (cytosol)

24. 3R  3 Hydroxyacyl CoANADP oxidoreductase (RHACOAR60), EC 1.1.1.36
   3-Oxohexanoyl-CoA + H+ + NADPH <=> NADP+ + (R)-Hydroxyhexanoyl-CoA  (cytosol)
   Genes: WP_041862821.1